Isopentenyl diphosphate biosynthesis via DXP pathway in Petropleomorpha daqingensis

Class: Isoprenoid biosynthesis. Proteins placed by automatic annotation (unreviewed entries).

Sub-pathway: isopentenyl diphosphate from 1-deoxy-D-xylulose 5-phosphate
Step 1 of 6: 1-deoxy-D-xylulose-5-phosphate reductoisomerase (EC 1.1.1.267). Genes: dxr (GGQ55_000525, A0A853CA96)
  2-C-methyl-D-erythritol 4-phosphate + NADP(+) = 1-deoxy-D-xylulose 5-phosphate + NADPH + H(+) [RHEA:13717]
Step 3 of 6: 4-(cytidine 5'-diphospho)-2-C-methyl-D-erythritol kinase (EC 2.7.1.148). Genes: ispE (GGQ55_002523, A0A853CE06)
  4-CDP-2-C-methyl-D-erythritol + ATP = 4-CDP-2-C-methyl-D-erythritol 2-phosphate + ADP + H(+) [RHEA:18437]
Step 4 of 6: 2-C-methyl-D-erythritol 2,4-cyclodiphosphate synthase (EC 4.6.1.12). Genes: ispF (GGQ55_002375, A0A853CF91)
  4-CDP-2-C-methyl-D-erythritol 2-phosphate = 2-C-methyl-D-erythritol 2,4-cyclic diphosphate + CMP [RHEA:23864]
Step 5 of 6: (E)-4-hydroxy-3-methylbut-2-enyl-diphosphate synthase (flavodoxin) (EC 1.17.7.3). Genes: ispG (GGQ55_000523, A0A853C8L8)
  (2E)-4-hydroxy-3-methylbut-2-enyl diphosphate + oxidized [flavodoxin] + H2O + 2 H(+) = 2-C-methyl-D-erythritol 2,4-cyclic diphosphate + reduced [flavodoxin] [RHEA:43604]
Step 6 of 6: 4-hydroxy-3-methylbut-2-enyl diphosphate reductase (EC 1.17.7.4). Genes: ispH (GGQ55_002651, A0A853CK60), ispH (GGQ55_003416, A0A853CLK2)
  isopentenyl diphosphate + 2 oxidized [2Fe-2S]-[ferredoxin] + H2O = (2E)-4-hydroxy-3-methylbut-2-enyl diphosphate + 2 reduced [2Fe-2S]-[ferredoxin] + 2 H(+) [RHEA:24488]
  dimethylallyl diphosphate + 2 oxidized [2Fe-2S]-[ferredoxin] + H2O = (2E)-4-hydroxy-3-methylbut-2-enyl diphosphate + 2 reduced [2Fe-2S]-[ferredoxin] + 2 H(+) [RHEA:24825]
